Pyruvate metabolism in Bacteroides xylanisolvens ERR1022297
Subsystem of AGORA2 Bacteroides xylanisolvens ERR1022297, a genome-scale metabolic model of Bacteroides xylanisolvens ERR1022297, version 2.01. It holds 21 reactions and 25 genes.

reaction | equation | compartment | EC | gene rule | PMID
aldehyde dehydrogenase (aminoacetaldehyde, nad[c]) | Aminoacetaldehyde + H2O + NAD+ <=> Glycine + 2 H+ + NADH | cytosol | 1.2.1.3 | ERR1022297.contigs.RAST.CDS.4519 | -
acetoin dehydrogenase | (R)-Acetoin + NAD+ => Diacetyl + H+ + NADH | cytosol | 1.1.1.5 | ERR1022297.contigs.RAST.CDS.6294 | -
alcohol dehydrogenase (glycerol) | D-Glyceraldehyde + H+ + NADH <=> Glycerol + NAD+ | cytosol | 1.1.1.1 | ERR1022297.contigs.RAST.CDS.7006 | -
alcohol dehydrogenase (butanol) | butanol + NAD+ <=> Butanal + H+ + NADH | cytosol | 1.1.1.- | (ERR1022297.contigs.RAST.CDS.69 or ERR1022297.contigs.RAST.CDS.4176) and unknown gene | -
Lactaldehyde Dehydrogenase | H2O + (S)-lactaldehyde + NAD+ => 2 H+ + L-lactate + NADH | cytosol | 1.2.1.22 | ERR1022297.contigs.RAST.CDS.2709 | -
L-Lactate dehydrogenase, irreversible | 2 Ferricytochrome c + L-lactate => 2 Ferrocytochrome C + 2 H+ + Pyruvate | cytosol | - | ERR1022297.contigs.RAST.CDS.645 | -
D-Lactate Dehydrogenase | D-lactate + NAD+ <=> H+ + NADH + Pyruvate | cytosol | 1.1.1.28 | ERR1022297.contigs.RAST.CDS.4341 | -
pyruvate formate lyase | CoA + Pyruvate => Acetyl-CoA + Formate | cytosol | 2.3.1.54 | ERR1022297.contigs.RAST.CDS.3214 or (ERR1022297.contigs.RAST.CDS.3694 or ERR1022297.contigs.RAST.CDS.3213) | -
Acetyl-CoA:carbon-dioxide ligase (ADP-forming) | Acetyl-CoA + Carboxybiotin-carboxyl-carrier protein => Holocarboxylase (biotin covalent bound to Lys residue of apoC) + Malonyl-CoA | cytosol | 6.4.1.2 | (ERR1022297.contigs.RAST.CDS.6218 or ERR1022297.contigs.RAST.CDS.5449 or ERR1022297.contigs.RAST.CDS.5991) and (ERR1022297.contigs.RAST.CDS.5991 or ERR1022297.contigs.RAST.CDS.6218 or ERR1022297.contigs.RAST.CDS.5449) | -
Pyruvate-flavodoxin oxidoreductase (EC 1.2.7.-) | Acetyl-CoA + CO2 + Reduced ferredoxin <=> CoA + Oxidized ferredoxin + H+ + Pyruvate | cytosol | 1.2.7.1 | ERR1022297.contigs.RAST.CDS.494 or ERR1022297.contigs.RAST.CDS.3867 | -
pyruvate oxidase | H2O + Pyruvate + Ubiquinone-8 => Acetate + CO2 + Ubiquinol-8 | cytosol | 1.2.2.2 | ERR1022297.contigs.RAST.CDS.3815 | -
acetate kinase | Acetate + ATP <=> Acetyl phosphate + ADP | cytosol | 2.7.2.1 | ERR1022297.contigs.RAST.CDS.5535 | -
phosphotransacetylase | Acetyl-CoA + phosphate <=> Acetyl phosphate + CoA | cytosol | 2.3.1.8 | ERR1022297.contigs.RAST.CDS.5536 | -
L-Lactate dehydrogenase (ubiquinone) | L-lactate + Ubiquinone-8 => Pyruvate + Ubiquinol-8 | cytosol | 1.1.2.3 | ERR1022297.contigs.RAST.CDS.645 | -
L-Lactate dehydrogenase (menaquinone) | L-lactate + Menaquinone 8 => Menaquinol 8 + Pyruvate | cytosol | 1.1.2.3 | ERR1022297.contigs.RAST.CDS.645 | -
Malic Enzyme (NADP) | L-malate + NADP+ => CO2 + NADPH + Pyruvate | cytosol | 1.1.1.40 | ERR1022297.contigs.RAST.CDS.6048 or ERR1022297.contigs.RAST.CDS.1783 | -
Methylglyoxal Synthase | Dihydroxyacetone phosphate => methylglyoxal + phosphate | cytosol | 4.2.3.3 | ERR1022297.contigs.RAST.CDS.6607 | -
Lactoylglutathione Lyase | Reduced glutathione + methylglyoxal => (R)-S-lactoylglutathionate(1-) | cytosol | 4.4.1.5 | ERR1022297.contigs.RAST.CDS.4346 or ERR1022297.contigs.RAST.CDS.2697 | -
Hydroxyacylglutathione Hydrolase | H2O + (R)-S-lactoylglutathionate(1-) => Reduced glutathione + H+ + D-lactate | cytosol | 3.1.2.6 | ERR1022297.contigs.RAST.CDS.4698 | -
D-Lactate dehydrogenase irreversible | 2 Ferricytochrome c + D-lactate => 2 Ferrocytochrome C + 2 H+ + Pyruvate | cytosol | 1.1.2.4, 1.1.2.5 | ERR1022297.contigs.RAST.CDS.4341 | -
D-lactate dehydrogenase | D-lactate + Ubiquinone-8 => Pyruvate + Ubiquinol-8 | cytosol | 1.1.2.4 | ERR1022297.contigs.RAST.CDS.4341 | -

Genes: ERR1022297.contigs.RAST.CDS.4519, ERR1022297.contigs.RAST.CDS.6218, ERR1022297.contigs.RAST.CDS.5449, ERR1022297.contigs.RAST.CDS.5991, ERR1022297.contigs.RAST.CDS.5535, ERR1022297.contigs.RAST.CDS.6294, ERR1022297.contigs.RAST.CDS.7006, ERR1022297.contigs.RAST.CDS.69, ERR1022297.contigs.RAST.CDS.4176, ERR1022297.contigs.RAST.CDS.4341, ERR1022297.contigs.RAST.CDS.4698, ERR1022297.contigs.RAST.CDS.2709, ERR1022297.contigs.RAST.CDS.4346, ERR1022297.contigs.RAST.CDS.2697, ERR1022297.contigs.RAST.CDS.645, ERR1022297.contigs.RAST.CDS.6048, ERR1022297.contigs.RAST.CDS.1783, ERR1022297.contigs.RAST.CDS.6607, ERR1022297.contigs.RAST.CDS.3214, ERR1022297.contigs.RAST.CDS.3694, ERR1022297.contigs.RAST.CDS.3213, ERR1022297.contigs.RAST.CDS.494, ERR1022297.contigs.RAST.CDS.3867, ERR1022297.contigs.RAST.CDS.3815, ERR1022297.contigs.RAST.CDS.5536